IMP biosynthesis via de novo pathway in Amycolatopsis echigonensis

Class: Purine metabolism. Proteins placed by automatic annotation (unreviewed entries).

Sub-pathway: IMP from 5-formamido-1-(5-phospho-D-ribosyl)imidazole-4-carboxamide
Step 1 of 1: IMP cyclohydrolase (EC 3.5.4.10); phosphoribosylaminoimidazolecarboxamide formyltransferase (EC 2.1.2.3). Genes: purH (ATK30_2771, A0A2N3WDQ4)
  IMP + H2O = 5-formamido-1-(5-phospho-D-ribosyl)imidazole-4-carboxamide [RHEA:18445]
  (6R)-10-formyltetrahydrofolate + 5-amino-1-(5-phospho-beta-D-ribosyl)imidazole-4-carboxamide = 5-formamido-1-(5-phospho-D-ribosyl)imidazole-4-carboxamide + (6S)-5,6,7,8-tetrahydrofolate [RHEA:22192]

Sub-pathway: N(1)-(5-phospho-D-ribosyl)glycinamide from 5-phospho-alpha-D-ribose 1-diphosphate
Step 1 of 2: amidophosphoribosyltransferase (EC 2.4.2.14). Genes: purF (ATK30_4154, A0A2N3WHH8)
  5-phospho-beta-D-ribosylamine + L-glutamate + diphosphate = 5-phospho-alpha-D-ribose 1-diphosphate + L-glutamine + H2O [RHEA:14905]
Step 2 of 2: phosphoribosylamine--glycine ligase (EC 6.3.4.13). Genes: purD (ATK30_4092, A0A2N3WHB1)
  5-phospho-beta-D-ribosylamine + glycine + ATP = N(1)-(5-phospho-beta-D-ribosyl)glycinamide + ADP + phosphate + H(+) [RHEA:17453]

Sub-pathway: N(2)-formyl-N(1)-(5-phospho-D-ribosyl)glycinamide from N(1)-(5-phospho-D-ribosyl)glycinamide (10-formyl THF route)
Step 1 of 1: phosphoribosylglycinamide formyltransferase 1 (EC 2.1.2.2). Genes: purN (ATK30_2772, A0A2N3WDL5)
  N(1)-(5-phospho-beta-D-ribosyl)glycinamide + (6R)-10-formyltetrahydrofolate = N(2)-formyl-N(1)-(5-phospho-beta-D-ribosyl)glycinamide + (6S)-5,6,7,8-tetrahydrofolate + H(+) [RHEA:15053]

Sub-pathway: 5-amino-1-(5-phospho-D-ribosyl)imidazole from N(2)-formyl-N(1)-(5-phospho-D-ribosyl)glycinamide
Step 1 of 2: phosphoribosylformylglycinamidine synthase (EC 6.3.5.3). Genes: purS (ATK30_4137, A0A2N3WHE2), purL (ATK30_4142, A0A2N3WHF5)
  N(2)-formyl-N(1)-(5-phospho-beta-D-ribosyl)glycinamide + L-glutamine + ATP + H2O = 2-formamido-N(1)-(5-O-phospho-beta-D-ribosyl)acetamidine + L-glutamate + ADP + phosphate + H(+) [RHEA:17129]
Step 1 of 2: phosphoribosylformylglycinamidine synthase (EC 6.3.5.3); glutaminase (EC 3.5.1.2). Genes: purQ (ATK30_4138, A0A2N3WHG4)
  N(2)-formyl-N(1)-(5-phospho-beta-D-ribosyl)glycinamide + L-glutamine + ATP + H2O = 2-formamido-N(1)-(5-O-phospho-beta-D-ribosyl)acetamidine + L-glutamate + ADP + phosphate + H(+) [RHEA:17129]
  L-glutamine + H2O = L-glutamate + NH4(+) [RHEA:15889]
Step 2 of 2: phosphoribosylformylglycinamidine cyclo-ligase (EC 6.3.3.1). Genes: purM (ATK30_4155, A0A2N3WHG9)
  2-formamido-N(1)-(5-O-phospho-beta-D-ribosyl)acetamidine + ATP = 5-amino-1-(5-phospho-beta-D-ribosyl)imidazole + ADP + phosphate + H(+) [RHEA:23032]

Sub-pathway: 5-amino-1-(5-phospho-D-ribosyl)imidazole-4-carboxylate from 5-amino-1-(5-phospho-D-ribosyl)imidazole (N5-CAIR route)
Step 1 of 2: 5-(carboxyamino)imidazole ribonucleotide synthase (EC 6.3.4.18). Genes: purK (ATK30_2622, A0A2N3WD92)
  5-amino-1-(5-phospho-beta-D-ribosyl)imidazole + hydrogencarbonate + ATP = 5-carboxyamino-1-(5-phospho-D-ribosyl)imidazole + ADP + phosphate + 2 H(+) [RHEA:19317]
Step 2 of 2: 5-(carboxyamino)imidazole ribonucleotide mutase (EC 5.4.99.18). Genes: purE (ATK30_2621, A0A2N3WD76)
  5-carboxyamino-1-(5-phospho-D-ribosyl)imidazole + H(+) = 5-amino-1-(5-phospho-D-ribosyl)imidazole-4-carboxylate [RHEA:13193]

Sub-pathway: 5-amino-1-(5-phospho-D-ribosyl)imidazole-4-carboxamide from 5-amino-1-(5-phospho-D-ribosyl)imidazole-4-carboxylate
Step 1 of 2: phosphoribosylaminoimidazolesuccinocarboxamide synthase (EC 6.3.2.6). Genes: purC (ATK30_4122, A0A2N3WHD9)
  5-amino-1-(5-phospho-D-ribosyl)imidazole-4-carboxylate + L-aspartate + ATP = (2S)-2-[5-amino-1-(5-phospho-beta-D-ribosyl)imidazole-4-carboxamido]succinate + ADP + phosphate + 2 H(+) [RHEA:22628]
Step 2 of 2: adenylosuccinate lyase (EC 4.3.2.2). Genes: ATK30_4114 (A0A2N3WHD1)
  (2S)-2-[5-amino-1-(5-phospho-beta-D-ribosyl)imidazole-4-carboxamido]succinate = 5-amino-1-(5-phospho-beta-D-ribosyl)imidazole-4-carboxamide + fumarate [RHEA:23920]
  N(6)-(1,2-dicarboxyethyl)-AMP = fumarate + AMP [RHEA:16853]

Sub-pathway: formate from 10-formyl-5,6,7,8-tetrahydrofolate
Step 1 of 1: formyltetrahydrofolate deformylase (EC 3.5.1.10). Genes: purU (ATK30_3128, A0A2N3WEL9), purU (ATK30_6407, A0A2N3WNN8), purU (ATK30_8000, A0A2N3WT28), purU (ATK30_0279, A0A2N3X244)
  (6R)-10-formyltetrahydrofolate + H2O = (6S)-5,6,7,8-tetrahydrofolate + formate + H(+) [RHEA:19833]
